Organism: Secale cereale
Source: MapMan bin assignment (PLAZA 5.0)

Genes assigned to this bin (1):
- GWHGASIY024253

MapMan bin: Protein biosynthesis > ribosome biogenesis > large ribosomal subunit (LSU) > LSU proteome > component RPL24
Identifier: 17.1.2.1.25
Parent bin: Protein biosynthesis > ribosome biogenesis > large ribosomal subunit (LSU) > LSU proteome
